# Selenocompound metabolism - Pseudomonas fulva
KEGG pathway pfv00450
Organism: Pseudomonas fulva (Prokaryotes > Bacteria > other Gammaproteobacteria > Pseudomonas)
Projected from a reference pathway through KEGG orthologs, so not all of it need apply to this organism.
Class: Metabolism > Metabolism of other amino acids

[Reactions]
  Hydrogen selenide => Selenophosphoric acid. ATP + Hydrogen selenide + H2O <=> AMP + Selenophosphoric acid + Orthophosphate (R03595, EC 2.7.9.3). Catalysed by selenide, water dikinase: Psefu_1578.
  Selenate => Adenylyl selenate. ATP + Selenate <=> Diphosphate + Adenylyl selenate (R04929, EC 2.7.7.4). Catalysed by bifunctional enzyme CysN/CysC: Psefu_3655; sulfate adenylyltransferase subunit 2: Psefu_3656.
  Selenohomocysteine => L-Selenomethionine. Selenohomocysteine + 5-Methyltetrahydropteroyltri-L-glutamate <=> L-Selenomethionine + Tetrahydropteroyltri-L-glutamate (R09365, EC 2.1.1.13, 2.1.1.14). Catalysed by 5-methyltetrahydrofolate--homocysteine methyltransferase: Psefu_2282; 5-methyltetrahydropteroyltriglutamate--homocysteine methyltransferase: Psefu_1308.
  L-Selenomethionine => Selenomethionyl-tRNA(Met). ATP + L-Selenomethionine + tRNA(Met) <=> AMP + Diphosphate + Selenomethionyl-tRNA(Met) (R04773, EC 6.1.1.10). Catalysed by methionyl-tRNA synthetase: Psefu_3365.
  Selenite => Hydrogen selenide. Hydrogen selenide + 3 NADP+ + 3 H2O <=> Selenite + 3 NADPH + 5 H+ (R03596, EC 1.8.1.9). Catalysed by thioredoxin reductase (NADPH): Psefu_2332.
  Methylselenic acid => Methaneselenol. 2 NADPH + 2 H+ + Methylselenic acid <=> 2 NADP+ + 2 H2O + Methaneselenol (R09372, EC 1.8.1.9). Catalysed by thioredoxin reductase (NADPH): Psefu_2332.

[Compounds on the reference map, across all species]
Protein; L-Alanine; Hydrogen selenide; Dimethyl selenide; Selenophosphoric acid; L-Selenomethionine; Selenomethionyl-tRNA(Met); Selenite; Adenylyl selenate; L-Selenocysteine; Se-Methyl-L-selenocysteine; Se-Methylselenomethionine; gamma-Glutamyl-Se-methylselenocysteine; Selenate; Selenohomocysteine; L-Selenocystathionine; Methaneselenol; L-Seryl-tRNA(Sec); L-Selenocysteinyl-tRNA(Sec); O-Phosphoseryl-tRNA(Sec); Selenodiglutathione; Glutathioselenol; Trimethylselenonium; 1-Methylseleno-N-acetyl-D-galactosamine; Methylselenic acid; Methylselenopyruvate; Methylselenocysteine Se-oxide
